# Vesicle trafficking > post-Golgi trafficking > clathrin coated vesicle (CCV) machinery > CCV plasma membrane detachment > dynamin (DRP2)

Organism: Sorghum bicolor
Source: MapMan bin assignment (PLAZA 5.0)

Genes assigned to this bin (3):
- LOC8065714 (dynamin-2A)
- LOC8068607 (dynamin-2A)
- LOC8075375 (dynamin-2A)

Identifier: 22.3.1.9.1
Parent bin: Vesicle trafficking > post-Golgi trafficking > clathrin coated vesicle (CCV) machinery > CCV plasma membrane detachment
